One subsystem of Path2Models BMID000000140659, a genome-scale metabolic model of Ruegeria sp. (strain TM1040): 7 reactions and 16 genes.
The model assigns no subsystems; reactions are grouped by the KEGG pathway of their KEGG reaction, so a group may be only a fragment of its pathway. Arrows are two-way because the pipeline did not curate directions.

- H2O + NAD(+) + L-glutamate <=> H(+) + NADH(2-) + NH4(+) + 2-oxoglutarate in the intracellular. L-glutamate:NAD+ oxidoreductase (deaminating) (EC 1.4.1.2, 1.4.1.3, 1.4.1.4), encoded by TM1040_2150 or TM1040_1501 or TM1040_1734 or TM1040_2822 or TM1040_2823. KEGG R00243.
- H2O + L-alanine zwitterion + NAD(+) <=> H(+) + NADH(2-) + NH4(+) + pyruvate in the intracellular. L-Alanine:NAD+ oxidoreductase (deaminating) (EC 1.4.1.1), encoded by TM1040_3628 or TM1040_1983 or TM1040_2699 or MetaCyc_GHCT_3699_MONOMER. KEGG R00396.
- pyruvate + taurine <=> L-alanine zwitterion + sulfoacetaldehyde in the intracellular. taurine:pyruvate aminotransferase (EC 2.6.1.77), encoded by TM1040_0159. KEGG R05652.
- acetyl phosphate(2-) + HSO(3)(-) <=> sulfoacetaldehyde + phosphate in the intracellular. acetyl-phosphate:sulfite S-acetyltransferase (acyl-phosphate hydrolysing, 2-oxoethyl-forming) (EC 2.3.3.15), encoded by TM1040_0155 or MetaCyc_GHCT_162_MONOMER. KEGG R05651.
- taurine + (5-L-Glutamyl)-peptide <=> a peptide + 5-Glutamyl-taurine in the intracellular. (5-L-glutamyl)-peptide:taurine 5-glutamyltransferase (EC 2.3.2.2), encoded by TM1040_0064 or TM1040_0482 or TM1040_3598. KEGG R01687.
- acetyl phosphate(2-) + ADP <=> acetate + ATP in the intracellular. ATP:acetate phosphotransferase (EC 2.7.2.1, 2.7.2.15), no gene assigned. KEGG R00315.
- CoA + acetyl phosphate(2-) <=> acetyl-CoA(4-) + phosphate in the intracellular. acetyl-CoA:phosphate acetyltransferase (EC 2.3.1.8), encoded by MetaCyc_GHCT_1601_MONOMER. KEGG R00230.

Genes: TM1040_3628, TM1040_1983, TM1040_2699, MetaCyc_GHCT_3699_MONOMER, TM1040_2150, TM1040_1501, TM1040_1734, TM1040_2822, TM1040_2823, TM1040_0155, MetaCyc_GHCT_162_MONOMER, TM1040_0159, TM1040_0064, TM1040_0482, TM1040_3598, MetaCyc_GHCT_1601_MONOMER

Subsystem: Taurine and hypotaurine metabolism